L-isoleucine biosynthesis in Vibrio albus

Class: Amino-acid biosynthesis. Proteins placed by automatic annotation (unreviewed entries).

Sub-pathway: 2-oxobutanoate from L-threonine
Step 1 of 1: threonine ammonia-lyase (EC 4.3.1.19). Genes: ilvA (DI392_18895, A0A2U3B4T9)
  L-threonine = 2-oxobutanoate + NH4(+) [RHEA:22108]

Sub-pathway: L-isoleucine from 2-oxobutanoate
Step 1 of 4: acetolactate synthase (EC 2.2.1.6). Genes: DI392_18910 (A0A2U3B512), DI392_17785 (A0A2U3B5F5), DI392_17790 (A0A2U3B5I5)
  2 pyruvate + H(+) = (2S)-2-acetolactate + CO2 [RHEA:25249]
Step 2 of 4: ketol-acid reductoisomerase (NADP(+)) (EC 1.1.1.86); ketol-acid reductoisomerase [NAD(P)(+)] (EC 1.1.1.383). Genes: ilvC (DI392_19040, A0A2U3B4P0)
  (2R)-2,3-dihydroxy-3-methylbutanoate + NADP(+) = (2S)-2-acetolactate + NADPH + H(+) [RHEA:22068]
  (2R,3R)-2,3-dihydroxy-3-methylpentanoate + NADP(+) = (S)-2-ethyl-2-hydroxy-3-oxobutanoate + NADPH + H(+) [RHEA:13493]
Step 3 of 4: dihydroxy-acid dehydratase (EC 4.2.1.9). Genes: ilvD (DI392_18900, A0A2U3B4W5)
  (2R,3R)-2,3-dihydroxy-3-methylpentanoate = (S)-3-methyl-2-oxopentanoate + H2O [RHEA:27694]
  (2R)-2,3-dihydroxy-3-methylbutanoate = 3-methyl-2-oxobutanoate + H2O [RHEA:24809]
Step 4 of 4: branched-chain-amino-acid transaminase (EC 2.6.1.42). Genes: DI392_06320 (A0A2U3BAR2)
  L-isoleucine + 2-oxoglutarate = (S)-3-methyl-2-oxopentanoate + L-glutamate [RHEA:24801]
  L-valine + 2-oxoglutarate = 3-methyl-2-oxobutanoate + L-glutamate [RHEA:24813]
  L-leucine + 2-oxoglutarate = 4-methyl-2-oxopentanoate + L-glutamate [RHEA:18321]
